Pathway: Glycosphingolipid biosynthesis - ganglio series - Opisthorchis viverrini (Southeast Asian liver fluke)
KEGG pathway ovi00604
Organism: Opisthorchis viverrini (Southeast Asian liver fluke) (Eukaryotes > Animals > other Protostomes > Flatworms)
Genes are placed on KEGG's reference pathway by orthology. The organism may not use every step.
Only part of this genome's gene assignments is listed here.
Class: Metabolism > Glycan biosynthesis and metabolism

Reactions:
- GM1 => GM2. GM1 + H2O <=> GM2 + D-Galactose (R06010, EC 3.2.1.23). Catalysed by beta-galactosidase: T265_03972.
- GM2 => GM3. GM2 + H2O <=> GM3 + N-Acetyl-D-galactosamine (R06004, EC 3.2.1.52). Catalysed by hexosaminidase: T265_05296, T265_14886.

Other genes on the map:
- T265_06936: hypothetical protein [K03372; EC 2.3.1.-]
